Ligases: forming carbon-oxygen bonds (EC 6.1) in the metabolic network rhea_LISMO of Listeria monocytogenes serovar 1/2a (strain ATCC BAA-679 / EGD-e)

- tyrosine--tRNA ligase: tRNA(Tyr) + ATP + L-tyrosine <=> diphosphate + AMP + L-Tyrosyl-tRNA(Tyr) [generic compartment 1]. Genes: tyrS. EC 6.1.1.1
- valine--tRNA ligase: tRNA(Val) + L-valine + ATP <=> diphosphate + AMP + L-Valyl-tRNA(Val) [generic compartment 1]. Genes: valS. EC 6.1.1.9
- isoleucine--tRNA ligase: tRNA(Ile) + L-isoleucine + ATP <=> diphosphate + AMP + L-Isoleucyl-tRNA(Ile) [generic compartment 1]. Genes: ileS. EC 6.1.1.5
- asparagine--tRNA ligase: tRNA(Asn) + L-asparagine + ATP <=> diphosphate + AMP + L-Asparaginyl-tRNA(Asn) [generic compartment 1]. Genes: asnS. EC 6.1.1.22
- leucine--tRNA ligase: tRNA(Leu) + L-leucine + ATP <=> diphosphate + AMP + L-Leucyl-tRNA(Leu) [generic compartment 1]. Genes: leuS. EC 6.1.1.4
- serine--tRNA ligase: tRNA(Ser) + ATP + L-serine <=> L-seryl-tRNA(Ser) + diphosphate + AMP [generic compartment 1]. Genes: serS. EC 6.1.1.11
- alanine--tRNA ligase: tRNA(Ala) + L-alanine + ATP <=> diphosphate + AMP + L-Alanyl-tRNA(Ala) [generic compartment 1]. Genes: alaS. EC 6.1.1.7
- methionine--tRNA ligase: tRNA(Met) + ATP + L-methionine <=> diphosphate + AMP + L-Methionyl-tRNA (Met) [generic compartment 1]. Genes: metS. EC 6.1.1.10
- proline--tRNA ligase: tRNA(Pro) + L-proline + ATP <=> diphosphate + AMP + L-Prolyl-tRNA(Pro) [generic compartment 1]. Genes: proS. EC 6.1.1.15
- glycine--tRNA ligase: tRNA(Gly) + ATP + glycine <=> diphosphate + AMP + Glycyl-tRNA(Gly) [generic compartment 1]. Genes: glyQ or glyS. EC 6.1.1.14
- histidine--tRNA ligase: tRNA(His) + L-histidine + ATP <=> diphosphate + AMP + L-Histidyl-tRNA(His) [generic compartment 1]. Genes: hisS. EC 6.1.1.21
- cysteine--tRNA ligase: tRNA(Cys) + ATP + L-cysteine <=> diphosphate + AMP + L-Cysteinyl-tRNA(Cys) [generic compartment 1]. Genes: cysS. EC 6.1.1.16
- phenylalanine--tRNA ligase: tRNA(Phe) + ATP + L-phenylalanine <=> diphosphate + AMP + L-Phenylalanyl-tRNA(Phe) [generic compartment 1]. Genes: pheS or pheT. EC 6.1.1.20
- aspartate--tRNA ligase: tRNA(Asp) + L-aspartate + ATP <=> diphosphate + AMP + L-Aspartyl-tRNA(Asp) [generic compartment 1]. Genes: aspS. EC 6.1.1.12
- arginine--tRNA ligase: tRNA(Arg) + ATP + L-arginine <=> diphosphate + AMP + L-Arginyl-tRNA(Arg) [generic compartment 1]. Genes: argS. EC 6.1.1.19
- lysine--tRNA ligase: L-lysyl-tRNA(Lys) + diphosphate + AMP <=> tRNA(Lys) + L-lysine + ATP [generic compartment 1]. Genes: lysS. EC 6.1.1.6
- glutamate--tRNA ligase: tRNA(Glu) + ATP + L-glutamate <=> diphosphate + AMP + L-Glutamyl-tRNA(Glu) [generic compartment 1]. Genes: gltX. EC 6.1.1.17
- tryptophan--tRNA ligase: tRNA(Trp) + L-tryptophan + ATP <=> diphosphate + AMP + L-Tryptophanyl-tRNA(Trp) [generic compartment 1]. Genes: trpS. EC 6.1.1.2
- threonine--tRNA ligase: tRNA(Thr) + ATP + L-threonine <=> diphosphate + AMP + L-Threonyl-tRNA(Thr) [generic compartment 1]. Genes: thrS. EC 6.1.1.3
- serine--tRNA ligase: tRNA(Sec) + ATP + L-serine <=> L-seryl-tRNA(Sec) + diphosphate + AMP [generic compartment 1]. Genes: serS. EC 6.1.1.11
